Organism: Pseudovibrio denitrificans. Proteins placed by automatic annotation (unreviewed entries).

Sub-pathway: dinitrogen from nitrate
Step 4 of 4: nitrous-oxide reductase (EC 1.7.2.4). Genes: nosZ (SAMN05444141_101173, A0A1I6XH19)
  N2 + 2 Fe(III)-[cytochrome c] + H2O = nitrous oxide + 2 Fe(II)-[cytochrome c] + 2 H(+) [RHEA:43108]

Pathway: nitrate reduction (denitrification) (nitrogen metabolism) in Pseudovibrio denitrificans.
